Cell cycle organisation > organelle division > mitochondrion and peroxisome division > PEX11-repression factor (FHA3)
Physcomitrium patens, MapMan bin assignment (PLAZA 5.0)

Identifier: 13.6.2.6
Parent bin: Cell cycle organisation > organelle division > mitochondrion and peroxisome division

Genes assigned to this bin (2):
- Pp3c18_4140
- Pp3c19_11080
